Pentose phosphate pathway in Corynebacterium wankanglinii
Subsystem of 2735136.5 (emmamglass/ProbioticsAndWomensHealth), a genome-scale metabolic model of Corynebacterium wankanglinii. It holds 13 reactions and 14 genes.
The model file names no subsystems; reactions are grouped by the subsystem or pathway that their identifiers have in BiGG, VMH, KEGG or MetaCyc, so a group may be only a fragment of its pathway.
Gene identifiers with a prefix, such as cuv:CUREI_06415, appear to be sequence matches in KEGG and can belong to other species.

reaction | equation | compartment | EC | gene rule | PMID
6-phosphoglucose dehydrogenase | NADP + beta-D-Glucose 6-phosphate ⇌ 6-phospho-D-glucono-1-5-lactone + NADPH + H+ | cytosol | 1.1.1.49 | cuv:CUREI_06415 | -
6-Phosphogluconolactonase | H2O + 6-phospho-D-glucono-1-5-lactone ⇌ H+ + 6-Phospho-D-gluconate | cytosol | 3.1.1.31 | cuv:CUREI_06425 | -
Phosphogluconate Dehydrogenase (Decarboxylating) | 6-Phospho-D-gluconate + NADP ⇌ NADPH + CO2 + D-Ribulose5-phosphate | cytosol | 1.1.1.351, 1.1.1.44 | cuv:CUREI_05980 | -
Erythrose-4-Phosphate Epimerase | D-Ribulose5-phosphate ⇌ D-Xylulose5-phosphate | cytosol | 5.1.3.1 | cuv:CUREI_06495 | -
Transketolase | D-Xylulose5-phosphate + alpha-D-Ribose 5-phosphate ⇌ Sedoheptulose7-phosphate + Glyceraldehyde3-phosphate | cytosol | 2.2.1.1 | cgv:CGLAU_06675 or apv:Apar_0129 | -
D-Fructose 6-phosphate:D-glyceraldehyde-3-phosphate glycolaldehyde transferase | D-Xylulose5-phosphate + D-Erythrose4-phosphate ⇌ Glyceraldehyde3-phosphate + 6-O-phosphonato-beta-D-fructofuranose | cytosol | 2.2.1.1 | cgv:CGLAU_06675 or apv:Apar_0129 | -
Transaldolase | Glyceraldehyde3-phosphate + Sedoheptulose7-phosphate ⇌ D-fructose-6-phosphate + D-Erythrose4-phosphate | cytosol | 2.2.1.2 | cuv:CUREI_06410 | -
5-phosphoribose isomerase | ribose-5-phosphate ⇌ D-Ribulose5-phosphate | cytosol | 5.3.1.6 | cuv:CUREI_09000 | -
Phosphoglucomutase | Ribose 1-phosphate ⇌ alpha-D-Ribose 5-phosphate | cytosol | 5.4.2.2, 5.4.2.7 | cuv:CUREI_09275 or salx:SALLE_v1c03860 | -
Ribokinase | ATP + D-Ribose ⇌ ADP + H+ + ribose-5-phosphate | cytosol | 2.7.1.15 | cuv:CUREI_08720 or pvl:AOB99_08105 | -
5-phosphoribose pyrophosphorylase | ribose-5-phosphate + ATP ⇌ PRPP + AMP + H+ | cytosol | 2.7.6.1 | cgv:CGLAU_04190 | -
Deoxyribokinase | deoxyribose-5-phosphate + ADP + H+ ⇌ Thyminose + ATP | cytosol | 2.7.1.15 | cuv:CUREI_08720 or pvl:AOB99_08105 | -
ATP:(R)-glycerate 2-phosphotransferase | ATP + Glycerate ⇌ ADP + H+ + 2-Phospho-D-glycerate | cytosol | 2.7.1.-, 2.7.1.165, 2.7.1.31 | cuv:CUREI_07645 | -